1795827.3 (emmamglass/ProbioticsAndWomensHealth): Carotenoid biosynthesis
Organism: Eikenella longinqua
10 reactions and 4 genes.
The model file names no subsystems; reactions are grouped by the subsystem or pathway that their identifiers have in BiGG, VMH, KEGG or MetaCyc, so a group may be only a fragment of its pathway.
The model names genes by KEGG entries, such as eex:EZJ17_01770. These are probably homologs, not this organism's own genes.

- 2 Geranylgeranyl diphosphate -> PPi + H+ + Prephytoene diphosphate in the cytosol. Prephytoene-Diphosphate Synthase (EC 2.5.1.32, 2.5.1.99), encoded by eex:EZJ17_01770 or azo:azo1883.
- Prephytoene diphosphate <-> PPi + H+ + 15-cis-Phytoene in the cytosol. Prephytoene-Diphosphate Synthase (EC 2.5.1.32), encoded by eex:EZJ17_01770 or azo:azo1883.
- 15-cis-Phytoene + Plastoquinone <-> (15Z,9'Z)-di-cis-phytofluene + Plastoquinol in the cytosol. 15-cis-phytoene:plastoquinone oxidoreductase (EC 1.3.5.5), encoded by sva:SVA_2656.
- Plastoquinone + (15Z,9'Z)-di-cis-phytofluene <-> Plastoquinol + (6E,10Z,12E,14E,16Z,18E,20E,22Z,26E)-2,6,10,14,19,23,27,31-octamethyldotriaconta-2,6,10,12,14,16,18,20,22,26,30-undecaene in the cytosol. 15,9'-dicis-phytofluene:plastoquinone oxidoreductase (EC 1.3.5.5), encoded by sva:SVA_2656.
- Prephytoene diphosphate <-> Phytoene + PPi + H+ in the cytosol. PSase (EC 2.5.1.32), encoded by eex:EZJ17_01770 or azo:azo1883.
- 3,4-Dehydrorhodopin + S-Adenosyl-L-methionine <-> Anhydrorhodovibrin + S-Adenosyl-homocysteine + H+ in the cytosol. S-Adenosyl-L-Methionine:Demethylspheroidene O-Methyltransferase (EC 2.1.1.-, 2.1.1.210), encoded by suam:BOO69_19420.
- Hydroxyspirilloxanthin + S-Adenosyl-L-methionine <-> Spirilloxanthin + S-Adenosyl-homocysteine + H+ in the cytosol. S-Adenosyl-L-Methionine:Demethylspheroidene O-Methyltransferase (EC 2.1.1.-, 2.1.1.210), encoded by suam:BOO69_19420.
- Rhodopin + S-Adenosyl-L-methionine <-> 3,4-Dihydroanhydrorhodovibrin + S-Adenosyl-homocysteine + H+ in the cytosol. S-Adenosyl-L-Methionine:Demethylspheroidene O-Methyltransferase (EC 2.1.1.210), encoded by suam:BOO69_19420.
- 3',4'-Dihydrorhodovibrin + S-Adenosyl-L-methionine <-> 3,4,3',4'-Tetrahydrospirilloxanthin + S-Adenosyl-homocysteine + H+ in the cytosol. S-Adenosyl-L-Methionine:Demethylspheroidene O-Methyltransferase (EC 2.1.1.210), encoded by suam:BOO69_19420.
- Demethylspheroidene + S-Adenosyl-L-methionine <-> Spheroidene + S-Adenosyl-homocysteine + H+ in the cytosol. S-Adenosyl-L-Methionine:Demethylspheroidene O-Methyltransferase (EC 2.1.1.210), encoded by suam:BOO69_19420.